# Amino acid metabolism > biosynthesis > glutamate family > histidine

Organism: Allium sativum
Source: MapMan bin assignment (PLAZA 5.0)

Amino acid metabolism > biosynthesis > glutamate family > histidine > ribose-phosphate diphosphokinase (3):
Asa8G05406 Asa7G07239 Asa3G04737

Amino acid metabolism > biosynthesis > glutamate family > histidine > ATP phosphoribosyl transferase (1):
- Asa7G05163

Amino acid metabolism > biosynthesis > glutamate family > histidine > bifunctional phosphoribosyl-ATP diphosphatase and phosphoribosyl-AMP cyclohydrolase (5):
Asa0G01249, Asa0G05103, Asa6G02042, Asa6G02044, Asa6G02045

Amino acid metabolism > biosynthesis > glutamate family > histidine > phosphoribosyl-formimino-AICAR-phosphate isomerase (4):
- Asa1G01589
- Asa1G01590
- Asa1G01592
- Asa1G01594

Amino acid metabolism > biosynthesis > glutamate family > histidine > imidazoleglycerol-phosphate synthase (3):
Asa4G04130, Asa4G04131, Asa6G03749

Amino acid metabolism > biosynthesis > glutamate family > histidine > imidazoleglycerol-phosphate dehydratase (3):
Asa4G02245 Asa4G04502 Asa6G01166

Amino acid metabolism > biosynthesis > glutamate family > histidine > histidinol-phosphate aminotransferase (1):
Asa7G05008

Amino acid metabolism > biosynthesis > glutamate family > histidine > histidinol dehydrogenase (6):
Asa0G03394, Asa0G05103, Asa1G02353, Asa1G02562, Asa3G00949, Asa5G05088

Identifier: 4.1.1.2
Parent bin: Amino acid metabolism > biosynthesis > glutamate family
Child terms with annotated genes: Amino acid metabolism > biosynthesis > glutamate family > histidine > ribose-phosphate diphosphokinase (3); Amino acid metabolism > biosynthesis > glutamate family > histidine > ATP phosphoribosyl transferase (1); Amino acid metabolism > biosynthesis > glutamate family > histidine > bifunctional phosphoribosyl-ATP diphosphatase and phosphoribosyl-AMP cyclohydrolase (5); Amino acid metabolism > biosynthesis > glutamate family > histidine > phosphoribosyl-formimino-AICAR-phosphate isomerase (4); Amino acid metabolism > biosynthesis > glutamate family > histidine > imidazoleglycerol-phosphate synthase (3); Amino acid metabolism > biosynthesis > glutamate family > histidine > imidazoleglycerol-phosphate dehydratase (3); Amino acid metabolism > biosynthesis > glutamate family > histidine > histidinol-phosphate aminotransferase (1); Amino acid metabolism > biosynthesis > glutamate family > histidine > histidinol dehydrogenase (6)
